# Glyoxylate and dicarboxylate metabolism - Paraburkholderia sprentiae
KEGG pathway pspw00630
Organism: Paraburkholderia sprentiae (Prokaryotes > Bacteria > Betaproteobacteria > Paraburkholderia)
The steps and any description are KEGG's general ones. This genome's genes are matched to them by orthology.
Class: Metabolism > Carbohydrate metabolism

Glyoxylate cycle (module M00012, complete in this genome)
Step 1: Acetyl-CoA + Oxaloacetate <=> Citrate. Citrate + CoA <=> Acetyl-CoA + H2O + Oxaloacetate (R00351, EC 2.3.3.1). Catalysed by citrate synthase: BJG93_16390, BJG93_32190, gltA (BJG93_21045), gltA (BJG93_25910).
Step 2: Citrate <=> cis-Aconitate. Citrate <=> cis-Aconitate + H2O (R01325, EC 4.2.1.3). Catalysed by aconitate hydratase: acnA (BJG93_21105); aconitate hydratase 2 / 2-methylisocitrate dehydratase: acnB (BJG93_28590).
Step 3: cis-Aconitate <=> Isocitrate. Isocitrate <=> cis-Aconitate + H2O (R01900, EC 4.2.1.3). Catalysed by aconitate hydratase: acnA; aconitate hydratase 2 / 2-methylisocitrate dehydratase: acnB.
Step 4: Isocitrate => Glyoxylate. Isocitrate <=> Succinate + Glyoxylate (R00479, EC 4.1.3.1). Catalysed by isocitrate/methylisocitrate lyase: aceA (BJG93_03435).
Step 5: Acetyl-CoA + Glyoxylate <=> (S)-Malate. (S)-Malate + CoA <=> Acetyl-CoA + H2O + Glyoxylate (R00472, EC 2.3.3.9). Catalysed by malate synthase: BJG93_04940, aceB (BJG93_03415).
Step 6: (S)-Malate <=> Oxaloacetate. (S)-Malate + NAD+ <=> Oxaloacetate + NADH + H+ (R00342, EC 1.1.1.37). Catalysed by malate dehydrogenase: BJG93_21080.

Photorespiration (module M00532, partly present)
Step 1: D-Ribulose 1,5-bisphosphate => 2-Phosphoglycolate + 3-Phospho-D-glycerate. D-Ribulose 1,5-bisphosphate + Oxygen <=> 3-Phospho-D-glycerate + 2-Phosphoglycolate (R03140, EC 4.1.1.39). Catalysed by ribulose-bisphosphate carboxylase large chain: BJG93_19470; ribulose-bisphosphate carboxylase small chain: BJG93_19465.
Step 2: 2-Phosphoglycolate => Glycolate. 2-Phosphoglycolate + H2O <=> Glycolate + Orthophosphate (R01334, EC 3.1.3.18). Catalysed by phosphoglycolate phosphatase: BJG93_14855, BJG93_01575, gph (BJG93_19645).
Step 3: Glycolate + Oxygen <=> Glyoxylate + Hydrogen peroxide (R00475, EC 1.1.3.15). Catalysed by glycolate dehydrogenase FAD-linked subunit: BJG93_10455; glycolate dehydrogenase FAD-binding subunit: glcE (BJG93_10460); glycolate dehydrogenase iron-sulfur subunit: glcF (BJG93_10465).
Step 4: Hydrogen peroxide => Oxygen. 2 Hydrogen peroxide <=> Oxygen + 2 H2O (R00009, EC 1.11.1.6). Catalysed by catalase: BJG93_10490.
Step 5: From the product of step 3: Glyoxylate + L-Glutamate => 2-Oxoglutarate + Glycine. Glycine + 2-Oxoglutarate <=> Glyoxylate + L-Glutamate (R00372, EC 2.6.1.44). Catalysed by alanine-glyoxylate transaminase / serine-glyoxylate transaminase / serine-pyruvate transaminase: BJG93_21300, BJG93_10130.
- Alternative to step 5: Glyoxylate => Glycine. L-Alanine + Glyoxylate <=> Pyruvate + Glycine (R00369, EC 2.6.1.44). Catalysed by alanine-glyoxylate transaminase / serine-glyoxylate transaminase / serine-pyruvate transaminase: BJG93_21300, BJG93_10130.
Step 6: Glycine => L-Serine. 5,10-Methylenetetrahydrofolate + Glycine + H2O <=> Tetrahydrofolate + L-Serine (R00945, EC 2.1.2.1). Catalysed by glycine hydroxymethyltransferase: BJG93_10245, BJG93_26830.
Step 7: L-Serine + Glyoxylate <=> Hydroxypyruvate + Glycine (R00588, EC 2.6.1.45). Catalysed by alanine-glyoxylate transaminase / serine-glyoxylate transaminase / serine-pyruvate transaminase: BJG93_21300, BJG93_10130.
Step 8: Hydroxypyruvate => D-Glycerate. D-Glycerate + NAD+ <=> Hydroxypyruvate + NADH + H+ (R01388, EC 1.1.1.81). Catalysed by glyoxylate/hydroxypyruvate/2-ketogluconate reductase: BJG93_03990, BJG93_01535; glyoxylate/hydroxypyruvate reductase: BJG93_28845, BJG93_11655. Alternatively: D-Glycerate + NADP+ <=> Hydroxypyruvate + NADPH + H+ (R01392, EC 1.1.1.79, 1.1.1.81). Catalysed by glyoxylate/hydroxypyruvate/2-ketogluconate reductase: BJG93_03990, BJG93_01535; glyoxylate/hydroxypyruvate reductase: BJG93_28845, BJG93_11655.
Step 9: D-Glycerate => 3-Phospho-D-glycerate. Reaction R01514. No gene is listed for this step.
Step 10: From the product of step 7: Glycine => Ammonia. Glycine + Tetrahydrofolate + NAD+ <=> 5,10-Methylenetetrahydrofolate + Ammonia + CO2 + NADH + H+ (R01221, EC 1.4.1.27). Catalysed by glycine cleavage system P protein (glycine dehydrogenase): gcvP (BJG93_13070); dihydrolipoyl dehydrogenase: lpdA (BJG93_02880), lpdA (BJG93_06795); glycine cleavage system T protein (aminomethyltransferase): gcvT (BJG93_13080); glycine cleavage system H protein: gcvH (BJG93_13075).

Further reactions
- Acetyl-CoA => Acetoacetyl-CoA. 2 Acetyl-CoA <=> CoA + Acetoacetyl-CoA (R00238, EC 2.3.1.9). Catalysed by acetyl-CoA C-acetyltransferase: BJG93_29345, BJG93_05205, BJG93_05735, BJG93_05765, BJG93_32470, BJG93_29030, BJG93_33695, BJG93_06730, BJG93_11605, BJG93_34005.
- Acetoacetyl-CoA => (R)-3-Hydroxybutanoyl-CoA. (R)-3-Hydroxybutanoyl-CoA + NADP+ <=> Acetoacetyl-CoA + NADPH + H+ (R01977, EC 1.1.1.36). Catalysed by acetoacetyl-CoA reductase: BJG93_05760, phbB (BJG93_28280), BJG93_19120.
- (R)-3-Hydroxybutanoyl-CoA => Crotonoyl-CoA. (R)-3-Hydroxybutanoyl-CoA <=> Crotonoyl-CoA + H2O (R03027, EC 4.2.1.55). Catalysed by 3-hydroxybutyryl-CoA dehydratase: BJG93_18255.
- Glyoxylate => 2-Hydroxy-3-oxopropanoate. 2 Glyoxylate <=> 2-Hydroxy-3-oxopropanoate + CO2 (R00013, EC 4.1.1.47). Catalysed by tartronate-semialdehyde synthase: gcl (BJG93_06090).
- Formate <=> CO2. Formate + NAD+ <=> H+ + CO2 + NADH (R00519, EC 1.17.1.9). Catalysed by formate dehydrogenase major subunit: fdhF (BJG93_01100), fdnG (BJG93_20325); formate dehydrogenase iron-sulfur subunit: BJG93_01105, fdxH (BJG93_20320); formate dehydrogenase subunit delta: BJG93_01095; formate dehydrogenase subunit gamma: BJG93_01110, BJG93_20315.
- Glycolate <=> Glyoxylate. Glycolate + NADP+ <=> Glyoxylate + NADPH + H+ (R00465, EC 1.1.1.79). Catalysed by glyoxylate/hydroxypyruvate/2-ketogluconate reductase: BJG93_03990, BJG93_01535; glyoxylate/hydroxypyruvate reductase: BJG93_28845, BJG93_11655.
- Glycolate => Glyoxylate. Glycolate + Acceptor <=> Glyoxylate + Reduced acceptor (R00476, EC 1.1.99.14). Catalysed by glycolate dehydrogenase FAD-linked subunit: BJG93_10455; glycolate dehydrogenase FAD-binding subunit: glcE; glycolate dehydrogenase iron-sulfur subunit: glcF.
- L-Glutamate => L-Glutamine. ATP + L-Glutamate + Ammonia <=> ADP + Orthophosphate + L-Glutamine (R00253, EC 6.3.1.2). Catalysed by glutamine synthetase: glnA (BJG93_17740), glnT (BJG93_31240), glnA (BJG93_02810), BJG93_24600.
- Hydroxypyruvate <=> 2-Hydroxy-3-oxopropanoate (R01394, EC 5.3.1.22). Catalysed by hydroxypyruvate isomerase: hyi (BJG93_06095).
- D-Glycerate <=> 2-Hydroxy-3-oxopropanoate. D-Glycerate + NAD+ <=> 2-Hydroxy-3-oxopropanoate + NADH + H+ (R01745, EC 1.1.1.60). Catalysed by 2-hydroxy-3-oxopropionate reductase: BJG93_17115.
- D-Glycerate <=> 2-Hydroxy-3-oxopropanoate. D-Glycerate + NADP+ <=> 2-Hydroxy-3-oxopropanoate + NADPH + H+ (R01747, EC 1.1.1.60). Catalysed by 2-hydroxy-3-oxopropionate reductase: BJG93_17115.
- D-Glycerate => 2-Phospho-D-glycerate. D-Glycerate + ATP <=> 2-Phospho-D-glycerate + ADP (R08572, EC 2.7.1.165). Catalysed by glycerate 2-kinase: BJG93_05580.
- Acetate => Acetyl-CoA. ATP + Acetate + CoA <=> AMP + Diphosphate + Acetyl-CoA (R00235, EC 6.2.1.1). Catalysed by acetyl-CoA synthetase: BJG93_32490, BJG93_25740, BJG93_33350, acs (BJG93_07510).
- 4-Hydroxy-2-oxoglutarate <=> Pyruvate + Glyoxylate (R00470, EC 4.1.3.42). Catalysed by 2-dehydro-3-deoxyphosphogluconate aldolase / (4S)-4-hydroxy-2-oxoglutarate aldolase: eda (BJG93_15465).
- N-Formylderivatives => Formate. Formamide + H2O <=> Formate + Ammonia (R00524, EC 3.5.1.49). Catalysed by formamidase: BJG93_20100, BJG93_05440.
- N-Formylderivatives => Formate. N-Formyl-L-glutamate + H2O <=> Formate + L-Glutamate (R00525, EC 3.5.1.68). Catalysed by N-formylglutamate deformylase: hutG (BJG93_07260), hutG (BJG93_31250).
- N-Formylderivatives => Formate. 10-Formyltetrahydrofolate + H2O <=> Formate + Tetrahydrofolate (R00944, EC 3.5.1.10). Catalysed by formyltetrahydrofolate deformylase: purU (BJG93_10955), purU (BJG93_26780).
- N-Formylderivatives => Formate. L-Formylkynurenine + H2O <=> Formate + L-Kynurenine (R01959, EC 3.5.1.9). Catalysed by arylformamidase: kynB (BJG93_16190).
- meso-Tartaric acid <=> 2-Hydroxy-3-oxosuccinate. meso-Tartaric acid + NAD+ <=> 2-Hydroxy-3-oxosuccinate + NADH + H+ (R02545, EC 1.1.1.93). Catalysed by tartrate dehydrogenase/decarboxylase / D-malate dehydrogenase: BJG93_28840, BJG93_21830.
- (R,R)-Tartaric acid <=> 2-Hydroxy-3-oxosuccinate. (R,R)-Tartaric acid + NAD+ <=> 2-Hydroxy-3-oxosuccinate + NADH + H+ (R06180, EC 1.1.1.93). Catalysed by tartrate dehydrogenase/decarboxylase / D-malate dehydrogenase: BJG93_28840, BJG93_21830.

Compounds on the reference map, across all species
Oxygen; CO2; Ammonia; Pyruvate; Acetyl-CoA; L-Glutamate; 2-Oxoglutarate; Hydrogen peroxide; Acetate; Oxaloacetate; Glycine; Succinate; Glyoxylate; Formate; L-Glutamine; L-Serine; Succinyl-CoA; Propanoyl-CoA; Glycerone phosphate; Butanoyl-CoA; (S)-Malate; Citrate; Glycolate; Hydroxypyruvate; 3-Phospho-D-glycerate; Oxalate; D-Glycerate; Glycolaldehyde; Isocitrate; Oxalyl-CoA; Acetoacetyl-CoA; cis-Aconitate; meso-Tartaric acid; 2-Phospho-D-glycerate; (S)-Methylmalonyl-CoA; Formyl-CoA; Crotonoyl-CoA; Pentanoyl-CoA; (R,R)-Tartaric acid; Dihydroxyfumarate; 2-Phosphoglycolate; 4-Hydroxy-2-oxoglutarate; 2-Hydroxy-3-oxopropanoate; D-Ribulose 1,5-bisphosphate; (R)-Methylmalonyl-CoA; Ethylene glycol; Mesaconate; 3-Ethylmalate; 3-Oxalomalate; 3-Propylmalate; Formyl phosphate; 2-Hydroxy-3-oxoadipate; 2-Hydroxy-3-oxosuccinate; trans-2,3-Epoxysuccinate; (R)-3-Hydroxybutanoyl-CoA; L-threo-3-Methylaspartate; L-Malyl-CoA; L-erythro-3-Methylmalyl-CoA; 2-Methylfumaryl-CoA; N-Formylderivatives; (2S)-Ethylmalonyl-CoA; (2S)-Methylsuccinyl-CoA; (2R)-Ethylmalonyl-CoA; D-Ribulose 1-phosphate

Modules complete in this genome
- Glyoxylate cycle (M00012)
- Glycine cleavage system (M00621)

Related pathways
- Glycolysis / Gluconeogenesis; Citrate cycle (TCA cycle); Pentose phosphate pathway; Ascorbate and aldarate metabolism; Fatty acid degradation; Purine metabolism; Alanine, aspartate and glutamate metabolism; Glycine, serine and threonine metabolism; Pyruvate metabolism; Carbon fixation in photosynthetic organisms; Vitamin B6 metabolism; Nitrogen metabolism
